DNA replication in Streptomyces mutabilis

Class: Genetic information processing. Proteins placed by automatic annotation (unreviewed entries).

Member: ribonucleoside-diphosphate reductase (EC 1.17.4.1). Genes: FM21_23650 (A0A086MY17), FM21_23655 (A0A086MY18)
  a 2'-deoxyribonucleoside 5'-diphosphate + [thioredoxin]-disulfide + H2O = a ribonucleoside 5'-diphosphate + [thioredoxin]-dithiol [RHEA:23252]
